Pathway: Selenocompound metabolism - Niallia circulans
KEGG pathway bcir00450
Organism: Niallia circulans (Prokaryotes > Bacteria > Bacilli > Niallia)
Genes are placed on KEGG's reference pathway by orthology. The organism may not use every step.
Class: Metabolism > Metabolism of other amino acids

## Reactions
  L-Selenocysteine => L-Alanine + Hydrogen selenide. L-Selenocysteine + Reduced acceptor <=> Hydrogen selenide + L-Alanine + Acceptor (R03599, EC 4.4.1.16). Catalysed by cysteine desulfurase / selenocysteine lyase: C2I06_12755.
  Hydrogen selenide => Selenophosphoric acid. ATP + Hydrogen selenide + H2O <=> AMP + Selenophosphoric acid + Orthophosphate (R03595, EC 2.7.9.3). Catalysed by selenide, water dikinase: selD (C2I06_16445).
  Selenate => Adenylyl selenate. ATP + Selenate <=> Diphosphate + Adenylyl selenate (R04929, EC 2.7.7.4). Catalysed by sulfate adenylyltransferase: sat (C2I06_20280).
  L-Selenocysteine => L-Selenocystathionine. O-Phosphorylhomoserine + L-Selenocysteine <=> L-Selenocystathionine + Orthophosphate (R04944, EC 2.5.1.48). Catalysed by cystathionine gamma-synthase: C2I06_05815.
  L-Selenocystathionine => Selenohomocysteine. L-Selenocystathionine + H2O <=> Selenohomocysteine + Ammonia + Pyruvate (R04941, EC 4.4.1.13). Catalysed by cysteine-S-conjugate beta-lyase: C2I06_05810; cysteine-S-conjugate beta-lyase: C2I06_14355.
  Selenohomocysteine => L-Selenomethionine. Selenohomocysteine + 5-Methyltetrahydropteroyltri-L-glutamate <=> L-Selenomethionine + Tetrahydropteroyltri-L-glutamate (R09365, EC 2.1.1.13, 2.1.1.14). Catalysed by 5-methyltetrahydrofolate--homocysteine methyltransferase: metH (C2I06_05800); 5-methyltetrahydropteroyltriglutamate--homocysteine methyltransferase: metE (C2I06_04465); methionine synthase / methylenetetrahydrofolate reductase (NADH): C2I06_05805.
  L-Selenomethionine => Methaneselenol. L-Selenomethionine + H2O <=> Methaneselenol + Ammonia + 2-Oxobutanoate (R04770, EC 4.4.1.11). Catalysed by methionine-gamma-lyase: C2I06_12900.
  L-Selenomethionine => Selenomethionyl-tRNA(Met). ATP + L-Selenomethionine + tRNA(Met) <=> AMP + Diphosphate + Selenomethionyl-tRNA(Met) (R04773, EC 6.1.1.10). Catalysed by methionyl-tRNA synthetase: C2I06_07400, C2I06_18965.
  L-Selenocysteine => L-Selenocystathionine. O-Succinyl-L-homoserine + L-Selenocysteine <=> L-Selenocystathionine + Succinate (R04946, EC 2.5.1.48). Catalysed by cystathionine gamma-synthase: C2I06_05815.
  Selenite => Hydrogen selenide. Hydrogen selenide + 3 NADP+ + 3 H2O <=> Selenite + 3 NADPH + 5 H+ (R03596, EC 1.8.1.9). Catalysed by thioredoxin reductase (NADPH): trxB (C2I06_13410), C2I06_17200.
  Methylselenic acid => Methaneselenol. 2 NADPH + 2 H+ + Methylselenic acid <=> 2 NADP+ + 2 H2O + Methaneselenol (R09372, EC 1.8.1.9). Catalysed by thioredoxin reductase (NADPH): trxB, C2I06_17200.
